L-methionine biosynthesis via de novo pathway in Dickeya dadantii 3937

Class: Amino-acid biosynthesis. Proteins placed by automatic annotation (unreviewed entries).

Sub-pathway: L-homoserine from L-aspartate
Step 1 of 3: aspartate kinase (EC 2.7.2.4). Genes: lysC (Dda3937_02135, E0SI39)
  L-aspartate + ATP = 4-phospho-L-aspartate + ADP [RHEA:23776]
Step 1 of 3: aspartate kinase (EC 2.7.2.4); homoserine dehydrogenase (EC 1.1.1.3). Genes: metL (Dda3937_03889, E0SGC9), thrA (Dda3937_00394, E0SH30)
  L-aspartate + ATP = 4-phospho-L-aspartate + ADP [RHEA:23776]
  L-homoserine + NAD(+) = L-aspartate 4-semialdehyde + NADH + H(+) [RHEA:15757]
  L-homoserine + NADP(+) = L-aspartate 4-semialdehyde + NADPH + H(+) [RHEA:15761]
Step 2 of 3: aspartate-semialdehyde dehydrogenase (EC 1.2.1.11). Genes: asd (Dda3937_00326, E0SJW2)
  L-aspartate 4-semialdehyde + phosphate + NADP(+) = 4-phospho-L-aspartate + NADPH + H(+) [RHEA:24284]

Sub-pathway: L-methionine from L-homocysteine (MetE route)
Step 1 of 1: 5-methyltetrahydropteroyltriglutamate--homocysteine S-methyltransferase (EC 2.1.1.14). Genes: metE (Dda3937_02053, E0SLJ2)
  5-methyltetrahydropteroyltri-L-glutamate + L-homocysteine = tetrahydropteroyltri-L-glutamate + L-methionine [RHEA:21196]

Sub-pathway: L-methionine from L-homocysteine (MetH route)
Step 1 of 1: methionine synthase (EC 2.1.1.13). Genes: metH (Dda3937_02131, E0SI43)
  (6S)-5-methyl-5,6,7,8-tetrahydrofolate + L-homocysteine = (6S)-5,6,7,8-tetrahydrofolate + L-methionine [RHEA:11172]

Sub-pathway: O-succinyl-L-homoserine from L-homoserine
Step 1 of 1: homoserine O-succinyltransferase (EC 2.3.1.46). Genes: metA (Dda3937_02126, E0SIS9)
  L-homoserine + succinyl-CoA = O-succinyl-L-homoserine + CoA [RHEA:22008]
